AGORA2 Bacteroides eggerthii DSM 20697, a genome-scale metabolic model of Bacteroides eggerthii DSM 20697: subsystems with one or two reactions

- 4-nitrophenyl phosphate(2-) + H2O -> H+ + phosphate + 4-Hydroxynitrobenzene, p-Nitrophenol in the cytosol. 4-Nitrophenyl phosphate phosphohydrolase (EC 3.1.3.1, 3.1.3.2, 3.1.3.41), encoded by 483216.6.peg.3341 or 483216.6.peg.987.
Subsystem: Aminobenzoate degradation

- L-cysteinylglycine + H2O -> L-cysteine + Glycine in the cytosol. Alanyl Aminopeptidase (Cys-Gly) (EC 3.4.11.1, 3.4.11.2, 3.4.11.23, 3.4.13.-, 3.4.13.18), encoded by 483216.6.peg.1521 or 483216.6.peg.2102 or 483216.6.peg.2521 or 483216.6.peg.2720.
Subsystem: Glutathione metabolism

- Arabinotriose + 2 H2O -> 3 L-arabinose in the periplasm. arabinotriose arabinosidase, periplasmatic, no gene assigned.
Subsystem: Plant polysaccharide degradation

- L-aspartate + H+ -> beta-alanine + CO2 in the cytosol. Aspartate 1-Decarboxylase (EC 4.1.1.11, 4.1.1.15), encoded by 483216.6.914.peg.
Subsystem: Beta-alanine metabolism

- 2-Carboxy-2,5-dihydro-5-oxofuran-2-acetate + H+ -> 5-Oxo-4,5-dihydrofuran-2-acetate + CO2 in the cytosol. 4-carboxymuconolactone decarboxylase (EC 4.1.1.44), encoded by 483216.6.peg.1240.
Subsystem: Benzoate degradation

- Dimethylallyl diphosphate + Isopentenyl diphosphate -> Geranyl diphosphate + Diphosphate in the cytosol. Dimethylallyltranstransferase (EC 2.5.1.1), encoded by 483216.6.peg.282 or 483216.6.peg.3119.
- Geranyl diphosphate + Isopentenyl diphosphate -> Farnesyl diphosphate + Diphosphate in the cytosol. Geranyltranstransferase (EC 2.5.1.10), encoded by 483216.6.peg.282 or 483216.6.peg.3119.
Subsystem: Cholesterol metabolism

- dTTP + D-Glucose 1-phosphate + H+ -> dTDP-glucose(2-) + Diphosphate in the cytosol. Glucose-1-Phosphate Thymidylyltransferase (EC 2.7.7.24), encoded by 483216.6.peg.317.
- dTDP-glucose(2-) -> dTDP-4-dehydro-6-deoxy-alpha-D-glucose(2-) + H2O in the cytosol. DTDPglucose 4, 6-Dehydratase (EC 4.2.1.46), encoded by 483216.6.peg.1195 or (483216.6.peg.2075 and 483216.6.peg.2076) or 483216.6.peg.2131 or 483216.6.peg.318.
Subsystem: Nucleotide sugar metabolism

- L-Glutamate 1-semialdehyde <-> 5-Amino-4-oxopentanoate in the cytosol. glutamate-1-semialdehyde aminotransferase (EC 5.4.3.8), encoded by 483216.6.peg.1189.
Subsystem: Heme synthesis

- ATP + L-glutamate + tRNA (Glu) -> AMP + L-Glutamyl-tRNA(Glu) + Diphosphate in the cytosol. Glutamyl-tRNA synthetase (EC 6.1.1.17), encoded by 483216.6.peg.2772.
Subsystem: tRNA Charging

- GTP + H2O -> 7,8-dihydroneopterin 3-triphosphate(4-) + Formate + H+ in the cytosol. GTP Cyclohydrolase I (EC 3.5.4.16), encoded by 483216.6.109_1.peg.
Subsystem: Tetrahydrobiopterin metabolism

- CO2 + H2O <-> H+ + Bicarbonate in the cytosol. Carboxylic Acid Dissociation (EC 4.2.1.1), no gene assigned.
Subsystem: Miscellaneous

- Isopentenyl diphosphate <-> Dimethylallyl diphosphate in the cytosol. Isopentenyl-Diphosphate D-Isomerase (EC 5.3.3.2), encoded by 483216.6.peg.143.
Subsystem: Squalene and cholesterol synthesis

- H2O + Diphosphate -> H+ + 2 phosphate in the cytosol. Inorganic Diphosphatase (EC 3.6.1.1), no gene assigned.
- H2O + triphosphate(5-) -> H+ + phosphate + Diphosphate in the cytosol. Inorganic Triphosphatase (EC 3.6.1.25), no gene assigned.
Subsystem: Oxidative phosphorylation

- NADP+ + Protein dithiol <-> H+ + NADPH + Protein disulfide in the cytosol. NADPH protein-disulfide oxidoreductase, encoded by 483216.6.peg.2559.
Subsystem: Others

- ATP + Lipoate <-> lipoyl-AMP(1-) + Diphosphate in the cytosol. RE1944 (EC 2.3.1.65), encoded by 483216.6.peg.632.
Subsystem: Lipoate metabolism

- 2-[(2R,5Z)-2-Carboxy-4-methylthiazol-5(2H)-ylidene]ethyl phosphate <-> 4-Methyl-5-[2-(phosphonooxy)ethyl]-1,3-thiazole-2-carboxylate in the cytosol. Thiazole tautomerase (TenI), encoded by 483216.6.2211_3.peg.
Subsystem: Zeatin biosynthesis